AGORA2 Blautia obeum ATCC 29174: Glycerophospholipid metabolism (part 1 of 2)
Organism: Blautia obeum ATCC 29174
159 reactions and 22 genes.

1. 14-methyl-hexa-decanoyl-ACP[acyl-carrier-protein] transferase, EC 2.3.1.180
   14-methyl-hexa-decanoyl-ACP + CoA ⇌ acyl carrier protein + fa12coa,Anteiso-C17:0 CoA Anteisoheptadecanoyl-CoA  (cytosol)
   Genes: g.1354.peg.209

2. 2-methylbutanoyl-CoA[acyl-carrier-protein] transferase, EC 2.3.1.180
   2-methylbutanoyl-CoA(4-) + acyl carrier protein ⇌ 2-methylbutanoyl-ACP,2-methylbutyryl-ACP + CoA  (cytosol)
   Genes: g.1354.peg.209

3. 12-methyl-tetra-decanoyl-ACP[acyl-carrier-protein] transferase, EC 2.3.1.180
   12-methyl-tetra-decanoyl-ACP + CoA ⇌ acyl carrier protein + fa4coa,Anteiso-C15:0 CoA Anteisopentadecanoyl-CoA  (cytosol)
   Genes: g.1354.peg.209

4. 2-methylpropionyl-CoA[acyl-carrier-protein] transferase, EC 2.3.1.180
   acyl carrier protein + isobutyryl-CoA(4-) ⇌ 2-methylpropionyl-ACP,isobutyryl-ACP + CoA  (cytosol)
   Genes: g.1354.peg.209

5. 14-methyl-pentadecanoyl-ACP[acyl-carrier-protein] transferase, EC 2.3.1.180
   14-methyl-pentadecanoyl-ACP + CoA ⇌ acyl carrier protein + fa6coa,Iso-C16:0 CoA Isohexadecanoyl-CoA  (cytosol)
   Genes: g.1354.peg.209

6. 15-methyl-hexa-decanoyl-ACP[acyl-carrier-protein] transferase, EC 2.3.1.180
   15-methyl-hexa-decanoyl-ACP + CoA ⇌ acyl carrier protein + fa11coa, Iso-C17:0 CoA Isoheptadecanoyl-CoA  (cytosol)
   Genes: g.1354.peg.209

7. 13-methyl-tetra-decanoyl-ACP[acyl-carrier-protein] transferase, EC 2.3.1.180
   13-methyl-tetra-decanoyl-ACP + CoA ⇌ acyl carrier protein + fa3coa,Iso-C15:0 CoA Isopentadecanoyl-CoA  (cytosol)
   Genes: g.1354.peg.209

8. 12-methyl-tridecanoyl-ACP[acyl-carrier-protein] transferase, EC 2.3.1.180
   12-methyl-tridecanoyl-ACP + CoA ⇌ acyl carrier protein + fa1coa,Iso-C14:0 CoA Isotetradecanoyl-CoA  (cytosol)
   Genes: g.1354.peg.209

9. 3-methylbutanoyl-CoA[acyl-carrier-protein] transferase, EC 2.3.1.180
   acyl carrier protein + Isovaleryl-CoA ⇌ 3-methylbutanoyl-ACP,isovaleryl-ACP + CoA  (cytosol)
   Genes: g.1354.peg.209

10. hexadecanoyl-ACP[acyl-carrier-protein] transferase, EC 2.3.1.180
   CoA + Palmitoyl-ACP (n-C16:0ACP) ⇌ acyl carrier protein + Palmitoyl-CoA (n-C16:0CoA)  (cytosol)
   Genes: g.1354.peg.209

11. stearyl-ACP[acyl-carrier-protein] transferase, EC 2.3.1.180
   CoA + Octadecanoyl-ACP (n-C18:0ACP) ⇌ acyl carrier protein + Stearoyl-CoA (n-C18:0CoA)  (cytosol)
   Genes: g.1354.peg.209

12. tetradecanoyl-ACP[acyl-carrier-protein] transferase, EC 2.3.1.180
   CoA + Myristoyl-ACP (n-C14:0ACP) ⇌ acyl carrier protein + Tetradecanoyl-CoA (n-C14:0CoA)  (cytosol)
   Genes: g.1354.peg.209

13. myristoyl-1-acylglycerol-3-phosphate O-acyltransferase, EC 2.3.1.51
   1-tetradecanoyl-sn-glycerol 3-phosphate + Tetradecanoyl-CoA (n-C14:0CoA) → CoA + 1,2-ditetradecanoyl-sn-glycerol 3-phosphate  (cytosol)
   Genes: g.1354.peg.347 or g.1354.peg.1017

14. CDP-diacylglycerol synthetase (n-C14:0), EC 2.7.7.41
   CTP + H+ + 1,2-ditetradecanoyl-sn-glycerol 3-phosphate → CDP-1,2-ditetradecanoylglycerol + Diphosphate  (cytosol)
   Genes: g.1354.peg.2106

15. Phosphatidylglycerol synthase (n-C14:0), EC 2.7.8.5
   CDP-1,2-ditetradecanoylglycerol + Glycerol 3-phosphate → CMP + H+ + Phosphatidylglycerophosphate (ditetradecanoyl, n-C14:0)  (cytosol)
   Genes: g.1354.peg.2062 or g.1354.peg.849

16. Phosphatidylserine syntase (n-C14:0), EC 2.7.8.8
   CDP-1,2-ditetradecanoylglycerol + L-serine → CMP + H+ + phosphatidylserine (ditetradecanoyl, n-C14:0)  (cytosol)
   Genes: g.1354.peg.2892

17. Phosphatidylserine decarboxylase (n-C14:0), EC 4.1.1.65
   H+ + phosphatidylserine (ditetradecanoyl, n-C14:0) → CO2 + phosphatidylethanolamine (ditetradecanoyl, n-C14:0)  (cytosol)
   Genes: g.1354.peg.2375

18. stearoyl-1-acylglycerol-3-phosphate O-acyltransferase, EC 2.3.1.51
   1-octadecanoyl-sn-glycerol 3-phosphate + Stearoyl-CoA (n-C18:0CoA) → CoA + 1,2-dioctadecanoyl-sn-glycerol 3-phosphate  (cytosol)
   Genes: g.1354.peg.1017 or g.1354.peg.347

19. CDP-diacylglycerol synthetase (n-C18:0), EC 2.7.7.41
   CTP + H+ + 1,2-dioctadecanoyl-sn-glycerol 3-phosphate → CDP-1,2-dioctadecanoylglycerol + Diphosphate  (cytosol)
   Genes: g.1354.peg.2106

20. Phosphatidylglycerol synthase (n-C18:0), EC 2.7.8.5
   CDP-1,2-dioctadecanoylglycerol + Glycerol 3-phosphate → CMP + H+ + Phosphatidylglycerophosphate (dioctadecanoyl, n-C18:0)  (cytosol)
   Genes: g.1354.peg.2062 or g.1354.peg.849

21. phosphatidylglycerol phosphate phosphatase (n-C18:0), EC 3.1.3.27
   H2O + Phosphatidylglycerophosphate (dioctadecanoyl, n-C18:0) → Phosphatidylglycerol (dioctadecanoyl, n-C18:0) + phosphate  (cytosol)

22. stearoyl-cardiolipin synthase, EC 2.7.8.-
   2 Phosphatidylglycerol (dioctadecanoyl, n-C18:0) ⇌ cardiolipin (tetraoctadecanoyl, n-C18:0) + Glycerol  (cytosol)
   Genes: g.1354.peg.2881 or g.1354.peg.2841 or g.1354.peg.328

23. myristoyl-cardiolipin synthase, EC 2.7.8.-
   2 Phosphatidylglycerol (ditetradecanoyl, n-C14:0) ⇌ cardiolipin (tetratetradecanoyl, n-C14:0) + Glycerol  (cytosol)
   Genes: g.1354.peg.328 or g.1354.peg.2881 or g.1354.peg.2841

24. palmitoyl-cardiolipin synthase, EC 2.7.8.-
   2 Phosphatidylglycerol (dihexadecanoyl, n-C16:0) ⇌ cardiolipin (tetrahexadecanoyl, n-C16:0) + Glycerol  (cytosol)
   Genes: g.1354.peg.2841 or g.1354.peg.2881 or g.1354.peg.328

25. anteisopentadecanoyl-cardiolipin synthase, EC 2.7.8.-
   2 Phosphatidylglycerol (12-methyl-tetradecanoyl, anteiso-C15) ⇌ cardiolipin (12-methyl-tetradecanoyl, anteiso-C15) + Glycerol  (cytosol)
   Genes: g.1354.peg.328 or g.1354.peg.2881 or g.1354.peg.2841

26. anteisoheptadecanoyl-cardiolipin synthase, EC 2.7.8.-
   2 Phosphatidylglycerol (14-methyl-hexadecanoyl, anteiso-C17) ⇌ cardiolipin (14-methyl-hexadecanoyl, anteiso-C17) + Glycerol  (cytosol)
   Genes: g.1354.peg.2841 or g.1354.peg.2881 or g.1354.peg.328

27. isotetradecanoyl-cardiolipin synthase, EC 2.7.8.-
   2 Phosphatidylglycerol (12-methyltridecanoyl, iso-C14) ⇌ cardiolipin (12-methyl-tridecanoyl, iso-C14) + Glycerol  (cytosol)
   Genes: g.1354.peg.2841 or g.1354.peg.2881 or g.1354.peg.328

28. isopentadecanoyl-cardiolipin synthase, EC 2.7.8.-
   2 Phosphatidylglycerol (13-methyltetradecanoyl, iso-C15) ⇌ cardiolipin (13-methyl-tetradecanoyl, iso-C15) + Glycerol  (cytosol)
   Genes: g.1354.peg.2881 or g.1354.peg.2841 or g.1354.peg.328

29. isohexadecanoyl-cardiolipin synthase, EC 2.7.8.-
   2 Phosphatidylglycerol (14-methylpentadecanoyl, iso-C16) ⇌ cardiolipin (14-methyl-pentadecanoyl, iso-C16) + Glycerol  (cytosol)
   Genes: g.1354.peg.328 or g.1354.peg.2881 or g.1354.peg.2841

30. isoheptadecanoyl-cardiolipin synthase, EC 2.7.8.-
   2 Phosphatidylglycerol (15-methyl-hexadecanoyl, iso-C17) ⇌ cardiolipin (15-methyl-hexadecanoyl, iso-C17) + Glycerol  (cytosol)
   Genes: g.1354.peg.2841 or g.1354.peg.2881 or g.1354.peg.328

31. Glycerol dehydrogenase, EC 1.1.1.6
   Glycerol + NAD+ → glycerone + H+ + NADH  (cytosol)
   Genes: g.1354.peg.764 or g.1354.peg.764

32. Glycerol Kinase, EC 2.7.1.30
   ATP + Glycerol → ADP + Glycerol 3-phosphate + H+  (cytosol)
   Genes: g.1354.peg.1051

33. glycerol-3-phosphate acyltransferase (C12:0), EC 2.3.1.15
   Dodecanoyl-ACP (n-C12:0ACP) + Glycerol 3-phosphate → 1-acyl-sn-glycerol 3-phosphate(2-) + acyl carrier protein  (cytosol)
   Genes: g.1354.peg.46 and g.1354.peg.965

34. 1-tetradecanoyl-sn-glycerol 3-phosphate O-acyltransferase (n-C12:0), EC 2.3.1.51
   1-acyl-sn-glycerol 3-phosphate(2-) + Dodecanoyl-ACP (n-C12:0ACP) → acyl carrier protein + 1,2-didodecanoyl-sn-glycerol 3-phosphate  (cytosol)
   Genes: g.1354.peg.1017 or g.1354.peg.347

35. CDP-diacylglycerol synthetase (n-C12:0), EC 2.7.7.41
   CTP + H+ + 1,2-didodecanoyl-sn-glycerol 3-phosphate → CDP-1,2-didodecanoylglycerol + Diphosphate  (cytosol)
   Genes: g.1354.peg.2106

36. Phosphatidylglycerol synthase (n-C12:0), EC 2.7.8.5
   CDP-1,2-didodecanoylglycerol + Glycerol 3-phosphate → CMP + H+ + Phosphatidylglycerophosphate (didodecanoyl, n-C12:0)  (cytosol)
   Genes: g.1354.peg.2062 or g.1354.peg.849

37. Phosphatidylserine syntase (n-C12:0), EC 2.7.8.8
   CDP-1,2-didodecanoylglycerol + L-serine → CMP + H+ + phosphatidylserine (didodecanoyl, n-C12:0)  (cytosol)
   Genes: g.1354.peg.2892

38. Phosphatidylserine decarboxylase (n-C12:0), EC 4.1.1.65
   H+ + phosphatidylserine (didodecanoyl, n-C12:0) → CO2 + phosphatidylethanolamine (didodecanoyl, n-C12:0)  (cytosol)
   Genes: g.1354.peg.2375

39. Lysophospholipase L1 (2-acylglycerophosphotidate, n-C12:0), EC 3.1.1.5
   1-acyl-sn-glycerol 3-phosphate(2-) + H2O → laurate + Glycerol 3-phosphate + H+  (cytosol)
   Genes: g.1354.peg.2312 or g.1354.peg.1559

40. glycerol-3-phosphate acyltransferase (C14:0), EC 2.3.1.15
   Glycerol 3-phosphate + Myristoyl-ACP (n-C14:0ACP) → 1-tetradecanoyl-sn-glycerol 3-phosphate + acyl carrier protein  (cytosol)
   Genes: g.1354.peg.46 and g.1354.peg.965

41. 1-tetradecanoyl-sn-glycerol 3-phosphate O-acyltransferase (n-C14:0), EC 2.3.1.51
   1-tetradecanoyl-sn-glycerol 3-phosphate + Myristoyl-ACP (n-C14:0ACP) → acyl carrier protein + 1,2-ditetradecanoyl-sn-glycerol 3-phosphate  (cytosol)
   Genes: g.1354.peg.347 or g.1354.peg.1017

42. Lysophospholipase L1 (2-acylglycerophosphotidate, n-C14:0), EC 3.1.1.5
   1-tetradecanoyl-sn-glycerol 3-phosphate + H2O → Glycerol 3-phosphate + H+ + tetradecanoate (n-C14:0)  (cytosol)
   Genes: g.1354.peg.2312 or g.1354.peg.1559

43. glycerol-3-phosphate acyltransferase (C14:1), EC 2.3.1.15
   Glycerol 3-phosphate + cis-tetradec-7-enoyl-[acyl-carrier protein] (n-C14:1) → 1-tetradec-7-enoyl-sn-glycerol 3-phosphate + acyl carrier protein  (cytosol)
   Genes: g.1354.peg.46 and g.1354.peg.965

44. 1-tetradec-7-enoyl-sn-glycerol 3-phosphate O-acyltransferase (n-C14:1), EC 2.3.1.51
   1-tetradec-7-enoyl-sn-glycerol 3-phosphate + cis-tetradec-7-enoyl-[acyl-carrier protein] (n-C14:1) → acyl carrier protein + 1,2-ditetradec-7-enoyl-sn-glycerol 3-phosphate  (cytosol)
   Genes: g.1354.peg.1017 or g.1354.peg.347

45. CDP-diacylglycerol synthetase (n-C14:1), EC 2.7.7.41
   CTP + H+ + 1,2-ditetradec-7-enoyl-sn-glycerol 3-phosphate → CDP-1,2-ditetradec-7-enoylglycerol + Diphosphate  (cytosol)
   Genes: g.1354.peg.2106

46. Phosphatidylglycerol synthase (n-C14:1), EC 2.7.8.5
   CDP-1,2-ditetradec-7-enoylglycerol + Glycerol 3-phosphate → CMP + H+ + Phosphatidylglycerophosphate (ditetradec-7-enoyl, n-C14:1)  (cytosol)
   Genes: g.1354.peg.2062 or g.1354.peg.849

47. Phosphatidylserine syntase (n-C14:1), EC 2.7.8.8
   CDP-1,2-ditetradec-7-enoylglycerol + L-serine → CMP + H+ + phosphatidylserine (ditetradec-7-enoyl, n-C14:1)  (cytosol)
   Genes: g.1354.peg.2892

48. Phosphatidylserine decarboxylase (n-C14:1), EC 4.1.1.65
   H+ + phosphatidylserine (ditetradec-7-enoyl, n-C14:1) → CO2 + phosphatidylethanolamine (ditetradec-7-enoyl, n-C14:1)  (cytosol)
   Genes: g.1354.peg.2375

49. Lysophospholipase L1 (2-acylglycerophosphotidate, n-C14:1), EC 3.1.1.5
   1-tetradec-7-enoyl-sn-glycerol 3-phosphate + H2O → Glycerol 3-phosphate + H+ + tetradecenoate (n-C14:1)  (cytosol)
   Genes: g.1354.peg.2312 or g.1354.peg.1559

50. glycerol-3-phosphate acyltransferase (C16:0), EC 2.3.1.15
   Glycerol 3-phosphate + Palmitoyl-ACP (n-C16:0ACP) → 1-hexadecanoyl-sn-glycerol 3-phosphate + acyl carrier protein  (cytosol)
   Genes: g.1354.peg.965 and g.1354.peg.46

51. palmitoyl-1-acylglycerol-3-phosphate O-acyltransferase, EC 2.3.1.51
   1-hexadecanoyl-sn-glycerol 3-phosphate + Palmitoyl-CoA (n-C16:0CoA) → CoA + 1,2-dihexadecanoyl-sn-glycerol 3-phosphate  (cytosol)
   Genes: g.1354.peg.1017 or g.1354.peg.347

52. CDP-diacylglycerol synthetase (n-C16:0), EC 2.7.7.41
   CTP + H+ + 1,2-dihexadecanoyl-sn-glycerol 3-phosphate → CDP-1,2-dihexadecanoylglycerol + Diphosphate  (cytosol)
   Genes: g.1354.peg.2106

53. Phosphatidylglycerol synthase (n-C16:0), EC 2.7.8.5
   CDP-1,2-dihexadecanoylglycerol + Glycerol 3-phosphate → CMP + H+ + Phosphatidylglycerophosphate (dihexadecanoyl, n-C16:0)  (cytosol)
   Genes: g.1354.peg.849 or g.1354.peg.2062

54. Phosphatidylserine syntase (n-C16:0), EC 2.7.8.8
   CDP-1,2-dihexadecanoylglycerol + L-serine → CMP + H+ + phosphatidylserine (dihexadecanoyl, n-C16:0)  (cytosol)
   Genes: g.1354.peg.2892

55. Phosphatidylserine decarboxylase (n-C16:0), EC 4.1.1.65
   H+ + phosphatidylserine (dihexadecanoyl, n-C16:0) → CO2 + phosphatidylethanolamine (dihexadecanoyl, n-C16:0)  (cytosol)
   Genes: g.1354.peg.2375

56. 1-hexadecanoyl-sn-glycerol 3-phosphate O-acyltransferase (n-C16:0), EC 2.3.1.51
   1-hexadecanoyl-sn-glycerol 3-phosphate + Palmitoyl-ACP (n-C16:0ACP) → acyl carrier protein + 1,2-dihexadecanoyl-sn-glycerol 3-phosphate  (cytosol)
   Genes: g.1354.peg.1017 or g.1354.peg.347

57. Lysophospholipase L1 (2-acylglycerophosphotidate, n-C16:0), EC 3.1.1.5
   1-hexadecanoyl-sn-glycerol 3-phosphate + H2O → Glycerol 3-phosphate + H+ + Hexadecanoate (n-C16:0)  (cytosol)
   Genes: g.1354.peg.2312 or g.1354.peg.1559

58. glycerol-3-phosphate acyltransferase (C16:1), EC 2.3.1.15
   Glycerol 3-phosphate + cis-hexadec-9-enoyl-[acyl-carrier protein] (n-C16:1) → 1-hexadec-9-enoyl-sn-glycerol 3-phosphate + acyl carrier protein  (cytosol)
   Genes: g.1354.peg.46 and g.1354.peg.965

59. 1-hexadec-7-enoyl-sn-glycerol 3-phosphate O-acyltransferase (n-C16:1), EC 2.3.1.51
   1-hexadec-9-enoyl-sn-glycerol 3-phosphate + cis-hexadec-9-enoyl-[acyl-carrier protein] (n-C16:1) → acyl carrier protein + 1,2-dihexadec-9-enoyl-sn-glycerol 3-phosphate  (cytosol)
   Genes: g.1354.peg.347 or g.1354.peg.1017

60. CDP-diacylglycerol synthetase (n-C16:1), EC 2.7.7.41
   CTP + H+ + 1,2-dihexadec-9-enoyl-sn-glycerol 3-phosphate → CDP-1,2-dihexadec-9-enoylglycerol + Diphosphate  (cytosol)
   Genes: g.1354.peg.2106

61. Phosphatidylglycerol synthase (n-C16:1), EC 2.7.8.5
   CDP-1,2-dihexadec-9-enoylglycerol + Glycerol 3-phosphate → CMP + H+ + Phosphatidylglycerophosphate (dihexadec-9-enoyl, n-C16:1)  (cytosol)
   Genes: g.1354.peg.2062 or g.1354.peg.849

62. Phosphatidylserine syntase (n-C16:1), EC 2.7.8.8
   CDP-1,2-dihexadec-9-enoylglycerol + L-serine → CMP + H+ + phosphatidylserine (dihexadec-9-enoyl, n-C16:1)  (cytosol)
   Genes: g.1354.peg.2892

63. Phosphatidylserine decarboxylase (n-C16:1), EC 4.1.1.65
   H+ + phosphatidylserine (dihexadec-9-enoyl, n-C16:1) → CO2 + phosphatidylethanolamine (dihexadec-9enoyl, n-C16:1)  (cytosol)
   Genes: g.1354.peg.2375

64. Lysophospholipase L1 (2-acylglycerophosphotidate, n-C16:1), EC 3.1.1.5
   1-hexadec-9-enoyl-sn-glycerol 3-phosphate + H2O → Glycerol 3-phosphate + H+ + Hexadecenoate (n-C16:1)  (cytosol)
   Genes: g.1354.peg.2312 or g.1354.peg.1559

65. glycerol-3-phosphate acyltransferase (C18:0), EC 2.3.1.15
   Glycerol 3-phosphate + Octadecanoyl-ACP (n-C18:0ACP) → 1-octadecanoyl-sn-glycerol 3-phosphate + acyl carrier protein  (cytosol)
   Genes: g.1354.peg.46 and g.1354.peg.965

66. 1-octadecanoyl-sn-glycerol 3-phosphate O-acyltransferase (n-C18:0), EC 2.3.1.51
   1-octadecanoyl-sn-glycerol 3-phosphate + Octadecanoyl-ACP (n-C18:0ACP) → acyl carrier protein + 1,2-dioctadecanoyl-sn-glycerol 3-phosphate  (cytosol)
   Genes: g.1354.peg.1017 or g.1354.peg.347

67. Phosphatidate phosphatase (n-C18:0), EC 3.1.3.4
   H2O + 1,2-dioctadecanoyl-sn-glycerol 3-phosphate → 1,2-Diacyl-sn-glycerol (dioctadecanoyl, n-C18:0) + phosphate  (cytosol)

68. Lysophospholipase L1 (2-acylglycerophosphotidate, n-C18:0), EC 3.1.1.5
   1-octadecanoyl-sn-glycerol 3-phosphate + H2O → Glycerol 3-phosphate + H+ + octadecanoate (n-C18:0)  (cytosol)
   Genes: g.1354.peg.2312 or g.1354.peg.1559

69. glycerol-3-phosphate acyltransferase (C18:1), EC 2.3.1.15
   Glycerol 3-phosphate + cis-octadec-11-enoyl-[acyl-carrier protein] (n-C18:1) → 1-octadec-11-enoyl-sn-glycerol 3-phosphate + acyl carrier protein  (cytosol)
   Genes: g.1354.peg.965 and g.1354.peg.46

70. 1-octadec-7-enoyl-sn-glycerol 3-phosphate O-acyltransferase (n-C18:1), EC 2.3.1.51
   1-octadec-11-enoyl-sn-glycerol 3-phosphate + cis-octadec-11-enoyl-[acyl-carrier protein] (n-C18:1) → acyl carrier protein + 1,2-dioctadec-11-enoyl-sn-glycerol 3-phosphate  (cytosol)
   Genes: g.1354.peg.347 or g.1354.peg.1017

71. CDP-diacylglycerol synthetase (n-C18:1), EC 2.7.7.41
   CTP + H+ + 1,2-dioctadec-11-enoyl-sn-glycerol 3-phosphate → CDP-1,2-dioctadec-11-enoylglycerol + Diphosphate  (cytosol)
   Genes: g.1354.peg.2106

72. Phosphatidylglycerol synthase (n-C18:1), EC 2.7.8.5
   CDP-1,2-dioctadec-11-enoylglycerol + Glycerol 3-phosphate → CMP + H+ + Phosphatidylglycerophosphate (dioctadec-11-enoyl, n-C18:1)  (cytosol)
   Genes: g.1354.peg.2062 or g.1354.peg.849

73. Phosphatidylserine syntase (n-C18:1), EC 2.7.8.8
   CDP-1,2-dioctadec-11-enoylglycerol + L-serine → CMP + H+ + phosphatidylserine (dioctadec-11-enoyl, n-C18:1)  (cytosol)
   Genes: g.1354.peg.2892

74. Phosphatidylserine decarboxylase (n-C18:1), EC 4.1.1.65
   H+ + phosphatidylserine (dioctadec-11-enoyl, n-C18:1) → CO2 + phosphatidylethanolamine (dioctadec-11-enoyl, n-C18:1)  (cytosol)
   Genes: g.1354.peg.2375

75. Lysophospholipase L1 (2-acylglycerophosphotidate, n-C18:1), EC 3.1.1.5
   1-octadec-11-enoyl-sn-glycerol 3-phosphate + H2O → Glycerol 3-phosphate + H+ + octadecenoate (n-C18:1)  (cytosol)
   Genes: g.1354.peg.2312 or g.1354.peg.1559

76. anteisopentadecanoyl-glycerol-3-phosphate O-acyltransferase, EC 2.3.1.15
   fa4coa,Anteiso-C15:0 CoA Anteisopentadecanoyl-CoA + Glycerol 3-phosphate + H+ → 1-anteisopentadecanoyl-sn-glycerol 3-phosphate (12-methyl-tetradecanoyl, anteiso-C15) + CoA  (cytosol)
   Genes: g.1354.peg.965 and g.1354.peg.46

77. anteisopentadecanoyl-1-acylglycerol-3-phosphate O-acyltransferase, EC 2.3.1.51
   1-anteisopentadecanoyl-sn-glycerol 3-phosphate (12-methyl-tetradecanoyl, anteiso-C15) + fa4coa,Anteiso-C15:0 CoA Anteisopentadecanoyl-CoA → CoA + H+ + 1,2-dianteisopentadecanoyl-sn-glycerol 3-phosphate (12-methyl-tetradecanoyl, anteiso-C15)  (cytosol)
   Genes: g.1354.peg.1017 or g.1354.peg.347

78. anteisopentadecanoyl-phosphatidate cytidylyltransferase, EC 2.7.7.41
   CTP + H+ + 1,2-dianteisopentadecanoyl-sn-glycerol 3-phosphate (12-methyl-tetradecanoyl, anteiso-C15) → CDP-1,2-dianteisopentadecanoylglycerol (12-methyl-tetradecanoyl, anteiso-C15) + Diphosphate  (cytosol)
   Genes: g.1354.peg.2106

79. anteisopentadecanoyl-CDPdiacylglycerolsn-glycerol-3-phosphate 3-phosphatidyltransferase, EC 2.7.8.5
   CDP-1,2-dianteisopentadecanoylglycerol (12-methyl-tetradecanoyl, anteiso-C15) + Glycerol 3-phosphate → CMP + H+ + Phosphatidylglycerophosphate (12-methyl-tetradecanoyl, anteiso-C15)  (cytosol)
   Genes: g.1354.peg.2062 or g.1354.peg.849

80. anteisopentadecanoyl-CDPdiacylglycerol-serine O-phosphatidyltransferase, EC 2.7.8.8
   CDP-1,2-dianteisopentadecanoylglycerol (12-methyl-tetradecanoyl, anteiso-C15) + L-serine → CMP + H+ + Phosphatidylserine (12-methyl-tetradecanoyl, anteiso-C15)  (cytosol)
   Genes: g.1354.peg.2892

81. anteisopentadecanoyl-phosphatidylserine decarboxylase, EC 4.1.1.65
   H+ + Phosphatidylserine (12-methyl-tetradecanoyl, anteiso-C15) → CO2 + Phosphatidylethanolamine (12-methyl-tetradecanoyl, anteiso-C15)  (cytosol)
   Genes: g.1354.peg.2375

82. anteisoheptadecanoyl-glycerol-3-phosphate O-acyltransferase, EC 2.3.1.15
   fa12coa,Anteiso-C17:0 CoA Anteisoheptadecanoyl-CoA + Glycerol 3-phosphate → 1-anteisoheptadecanoyl-sn-glycerol 3-phosphate (14-methyl-hexadecanoyl, anteiso-C17) + CoA  (cytosol)
   Genes: g.1354.peg.965 and g.1354.peg.46

83. anteisoheptadecanoyl-1-acylglycerol-3-phosphate O-acyltransferase, EC 2.3.1.51
   1-anteisoheptadecanoyl-sn-glycerol 3-phosphate (14-methyl-hexadecanoyl, anteiso-C17) + fa12coa,Anteiso-C17:0 CoA Anteisoheptadecanoyl-CoA → CoA + 1,2-dianteisoheptadecanoyl-sn-glycerol 3-phosphate (14-methyl-hexadecanoyl, anteiso-C17)  (cytosol)
   Genes: g.1354.peg.347 or g.1354.peg.1017